# Toluene degradation - Bradyrhizobium ottawaense
KEGG pathway bot00623
Organism: Bradyrhizobium ottawaense (Prokaryotes > Bacteria > Alphaproteobacteria > Bradyrhizobium)
Genes are placed on KEGG's reference pathway by orthology. The organism may not use every step.
Class: Metabolism > Xenobiotics biodegradation and metabolism

## Reactions
  3-Cresol => 2,3-Dihydroxytoluene. 3-Cresol + Oxygen + NADPH + H+ <=> 2,3-Dihydroxytoluene + NADP+ + H2O (R03566, EC 1.14.13.7). Catalysed by phenol 2-monooxygenase (NADPH): CIT37_32895.
  4-Methylcatechol => 3-Methyl-cis,cis-hexadienedioate. 4-Methylcatechol + Oxygen <=> 3-Methyl-cis,cis-hexadienedioate (R05299, EC 1.13.11.1). Catalysed by catechol 1,2-dioxygenase: CIT37_09710.
  3-Methyl-cis,cis-hexadienedioate => 4-Methylmuconolactone. 4-Methylmuconolactone <=> 3-Methyl-cis,cis-hexadienedioate (R05300, EC 5.5.1.1). Catalysed by muconate cycloisomerase: CIT37_08420.
  3-Methyl-cis,cis-hexadienedioate <=> 3-Methylmuconolactone (R09229, EC 5.5.1.1). Catalysed by muconate cycloisomerase: CIT37_08420.
  3-Chloro-2-methyldienelactone => 3-Chloro-2-methylmaleylacetate. 3-Chloro-2-methyldienelactone + H2O <=> 3-Chloro-2-methylmaleylacetate (R09220, EC 3.1.1.45). Catalysed by carboxymethylenebutenolidase: CIT37_00190, CIT37_10060, CIT37_17970, CIT37_20550.
  2-Chloro-5-methyl-cis-dienelactone => 2-Chloro-5-methylmaleylacetate. 2-Chloro-5-methyl-cis-dienelactone + H2O <=> 2-Chloro-5-methylmaleylacetate (R09222, EC 3.1.1.45). Catalysed by carboxymethylenebutenolidase: CIT37_00190, CIT37_10060, CIT37_17970, CIT37_20550.
  2-Chloro-5-methylmaleylacetate => 5-Methylmaleylacetate. 2-Chloro-5-methylmaleylacetate + NADH + H+ <=> 5-Methylmaleylacetate + NAD+ + Hydrochloric acid (R09223, EC 1.3.1.32). Catalysed by maleylacetate reductase: CIT37_09325, CIT37_35540, CIT37_36375, CIT37_37005.
  5-Methylmaleylacetate => 2-Methyl-3-oxoadipate. 5-Methylmaleylacetate + NADH + H+ <=> 2-Methyl-3-oxoadipate + NAD+ (R09224, EC 1.3.1.32). Catalysed by maleylacetate reductase: CIT37_09325, CIT37_35540, CIT37_36375, CIT37_37005.

## Compounds on the reference map, across all species
Succinyl-CoA; 4-Hydroxybenzoate; Benzoate; 3,4-Dihydroxybenzoate; Benzaldehyde; Benzoyl-CoA; Benzyl alcohol; 3-Hydroxybenzoate; 4-Hydroxybenzaldehyde; Toluene; 3-Cresol; 4-Cresol; o-Cresol; 4-Sulfobenzoate; 2,3-Dihydroxytoluene; 3-Hydroxybenzaldehyde; 3-Hydroxybenzyl alcohol; 3-Methyl-cis,cis-hexadienedioate; 3-Methylmuconolactone; 4-Methylmuconolactone; Toluene-cis-dihydrodiol; Toluene-4-sulfonate; 4-Sulfobenzyl alcohol; 4-Sulfobenzaldehyde; 4-Methylcatechol; Benzylsuccinate; Benzylsuccinyl-CoA; E-Phenylitaconyl-CoA; (2S)-[(R)-Hydroxy(phenyl)methyl]succinyl-CoA; (S)-2-Benzoylsuccinyl-CoA; 2,4-Dimethylphenol; 2,4-Dichlorotoluene; 4,6-Dichloro-3-methyl-cis-1,2-dihydroxycyclohexa-3,5-diene; 4,6-Dichloro-3-methylcatechol; 3,5-Dichloro-2-methylmuconate; 2-Chloro-5-methyl-cis-dienelactone; 2-Chloro-5-methylmaleylacetate; 5-Methylmaleylacetate; 2-Methyl-3-oxoadipate; 3,5-Dichloro-2-methylmuconolactone; 3-Chloro-2-methyldienelactone; 3-Chloro-2-methylmaleylacetate; 4-Methyl-3-oxoadipate-enol-lactone; 4-Methyl-3-oxoadipate; 4-Hydroxy-3-methylbenzaldehyde; 4-Hydroxy-3-methylbenzoate; 4-Hydroxyisophthalate

## Related pathways
  Benzoate degradation; Xylene degradation
